Organism: Ceratophyllum demersum
Source: MapMan bin assignment (PLAZA 5.0)

Genes assigned to this bin (2):
- CDE05G0059
- CDE07G0715

MapMan bin: Protein homeostasis > ubiquitin-proteasome system > 26S proteasome > 20S core particle > beta-type components > component beta type-5
Identifier: 19.2.5.1.2.5
Parent bin: Protein homeostasis > ubiquitin-proteasome system > 26S proteasome > 20S core particle > beta-type components
